Organism: Paracoccus suum. Proteins placed by automatic annotation (unreviewed entries).

Sub-pathway: AMP from ADP
Step 1 of 1: adenylate kinase (EC 2.7.4.3). Genes: adk (DRW48_06470, A0A344PJ28), adk (DRW48_14910, A0A344PN35)
  AMP + ATP = 2 ADP [RHEA:12973]

Sub-pathway: AMP from adenine
Step 1 of 1: adenine phosphoribosyltransferase (EC 2.4.2.7). Genes: apt (DRW48_01835, A0A344PGU6)
  AMP + diphosphate = 5-phospho-alpha-D-ribose 1-diphosphate + adenine [RHEA:16609]

Pathway: AMP biosynthesis via salvage pathway (purine metabolism) in Paracoccus suum.
